A KEGG organism pathway
Organism: Candidatus Zinderia insecticola (Prokaryotes > Bacteria > Betaproteobacteria > Zinderia)
Derived from the reference map by orthology, which does not show that the pathway is active here.
Only part of this genome's gene assignments is listed here.

[Genes]
* rnc (ZICARI_135): ribonuclease III [K03685; EC 3.1.26.3]

This pathway is Ribosome biogenesis in eukaryotes - Candidatus Zinderia insecticola.
KEGG pathway zin03008
Class: Genetic Information Processing > Translation
